(R,R)-butane-2,3-diol biosynthesis in Fusarium flagelliforme

Class: Polyol metabolism. Proteins placed by automatic annotation (unreviewed entries).

Sub-pathway: (R,R)-butane-2,3-diol from pyruvate
Step 2 of 3: acetolactate decarboxylase (EC 4.1.1.5). Genes: FIE12Z_1378 (A0A395N2A5)
  (2S)-2-acetolactate + H(+) = (R)-acetoin + CO2 [RHEA:21580]
